Organism: Populus alba x Populus glandulosa

Receptors in cell-cell communication lists:
1. Pag.A04G001556.1.v3.1: listed by PlantPhoneDB; from orthologs

Ligand: Pag.A01G001468.2.v3.1